Organism: Elaeis guineensis
Source: OilpalmCyc enzyme list, placed on PMN pathways by enzyme name (computationally predicted pathway/genome database)

Reaction steps:
1. H2O + L-arginine => urea + L-ornithine (EC 3.5.3.1)
   enzyme: arginase, encoded by p5.00_sc00508_p0004
2. L-ornithine + 2-oxoglutarate => L-glutamate + L-glutamate 5-semialdehyde (EC 2.6.1.13)
   enzyme: ornithine aminotransferase, encoded by p5.00_sc00026_p0045
3. L-glutamate 5-semialdehyde <=> H+ + H2O + (S)-1-pyrroline-5-carboxylate (spontaneous)
4. (S)-1-pyrroline-5-carboxylate + NAD(P)H + 2 H+ => L-proline + NAD(P)+ (EC 1.5.1.2)
   enzyme: pyrroline-5-carboxylate reductase, encoded by p5.00_sc00032_p0073, p5.00_sc01439_p0002

Genes (4): p5.00_sc00508_p0004, p5.00_sc00026_p0045, p5.00_sc00032_p0073, p5.00_sc01439_p0002

This is the pathway L-arginine degradation VI (arginase 2 pathway)

Identifier: ARG-PRO-PWY
Pathway class: L-arginine Degradation
Linked pathways: L-proline -> L-proline degradation
Evidence in the reference record: computational

Summary (from the reference record of this pathway):
In AraCyc: The existence of this pathway in Arabidopsis is supported by literature evidence. Arabidopsis enzymes were found for each step of this pathway, suggesting its existence in this organism. However the pathway as it is presented remains to be confirmed. The computational assignment of enzymes and genes to the pathway remains to be validated. In the meantime, more information on curated enzymes from other species can be obtained by clicking on the pathway unification link to MetaCyc (see below).
